A KEGG organism pathway
Organism: Microcaecilia unicolor (Eukaryotes > Animals > Amphibians > Gymnophiona)
Derived from the reference map by orthology, which does not show that the pathway is active here.

[Reaction sequence 1]
1. L-Tryptophan => L-Formylkynurenine. L-Tryptophan + Oxygen <=> L-Formylkynurenine (R00678, EC 1.13.11.11, 1.13.11.52). Catalysed by tryptophan 2,3-dioxygenase: TDO2 (115461636); indoleamine 2,3-dioxygenase: 115469301, 115469714.
2. L-Formylkynurenine => L-Kynurenine. L-Formylkynurenine + H2O <=> Formate + L-Kynurenine (R01959, EC 3.5.1.9). Catalysed by arylformamidase: 115473577.
3. L-Kynurenine => 3-Hydroxy-L-kynurenine. L-Kynurenine + Oxygen + NADPH + H+ <=> 3-Hydroxy-L-kynurenine + NADP+ + H2O (R01960, EC 1.14.13.9). Catalysed by kynurenine 3-monooxygenase: KMO (115465726).
4. 3-Hydroxy-L-kynurenine => 3-Hydroxyanthranilate. 3-Hydroxy-L-kynurenine + H2O <=> 3-Hydroxyanthranilate + L-Alanine (R02668, EC 3.7.1.3). Catalysed by kynureninase: KYNU (115474310).
5. 3-Hydroxyanthranilate => 2-Amino-3-carboxymuconate semialdehyde. 3-Hydroxyanthranilate + Oxygen <=> 2-Amino-3-carboxymuconate semialdehyde (R02665, EC 1.13.11.6). Catalysed by 3-hydroxyanthranilate 3,4-dioxygenase: HAAO (115465362).
6. 2-Amino-3-carboxymuconate semialdehyde => 2-Aminomuconate semialdehyde. 2-Amino-3-carboxymuconate semialdehyde <=> 2-Aminomuconate semialdehyde + CO2 (R04323, EC 4.1.1.45). Catalysed by aminocarboxymuconate-semialdehyde decarboxylase: ACMSD (115474740).
7. 2-Aminomuconate semialdehyde => 2-Aminomuconate. 2-Aminomuconate semialdehyde + NAD+ + H2O <=> 2-Aminomuconate + H+ + NADH (R03889, EC 1.2.1.32). Catalysed by aminomuconate-semialdehyde dehydrogenase: ALDH8A1 (115466886).

[Reaction sequence 2]
1. L-Tryptophan => 5-Hydroxy-L-tryptophan. Tetrahydrobiopterin + L-Tryptophan + Oxygen <=> 5-Hydroxy-L-tryptophan + Dihydrobiopterin + H2O (R01814, EC 1.14.16.4). Catalysed by tryptophan 5-monooxygenase: TPH1 (115461820), TPH2 (115477669).
2. 5-Hydroxy-L-tryptophan => Serotonin. 5-Hydroxy-L-tryptophan <=> Serotonin + CO2 (R02701, EC 4.1.1.28). Catalysed by aromatic-L-amino-acid/L-tryptophan decarboxylase: DDC (115474185).
3. Serotonin => N-Acetylserotonin. Acetyl-CoA + Serotonin <=> CoA + N-Acetylserotonin (R02911, EC 2.3.1.87). Catalysed by arylalkylamine N-acetyltransferase: AANAT (115472837).
4. N-Acetylserotonin => Melatonin. S-Adenosyl-L-methionine + N-Acetylserotonin <=> S-Adenosyl-L-homocysteine + Melatonin (R03130, EC 2.1.1.4). Catalysed by acetylserotonin O-methyltransferase: 115468122, 115468123.

[Further reactions]
* L-Tryptophan => Tryptamine. L-Tryptophan <=> Tryptamine + CO2 (R00685, EC 4.1.1.105, 4.1.1.28). Catalysed by aromatic-L-amino-acid/L-tryptophan decarboxylase: DDC.
* 3-Hydroxyanthranilate => Cinnavalininate. 2 3-Hydroxyanthranilate + 4 Oxygen <=> Cinnavalininate + 2 Superoxide + 2 Hydrogen peroxide + 2 H+ (R02670, EC 1.11.1.6). Catalysed by catalase: 115468786, 115468787, 115468788, 115468789.
* Indole-3-acetaldehyde => Indole-3-acetate. Indole-3-acetaldehyde + NAD+ + H2O <=> Indole-3-acetate + NADH + H+ (R02678, EC 1.2.1.3). Catalysed by aldehyde dehydrogenase (NAD+): ALDH3A2 (115482447), ALDH16A1 (115466580), 115479552, 115479553, 115479717; aldehyde dehydrogenase family 9 member A1: ALDH9A1 (115471969); aldehyde dehydrogenase family 7 member A1: ALDH7A1 (115463235).
* L-Tryptophan => Indolepyruvate. L-Tryptophan + H2O + Oxygen <=> Indolepyruvate + Ammonia + Hydrogen peroxide (R00677, EC 1.4.3.2). Catalysed by L-amino-acid oxidase: IL4I1 (115465000).
* L-Formylkynurenine => Formylanthranilate. L-Formylkynurenine + H2O <=> Formylanthranilate + L-Alanine (R03936, EC 3.7.1.3). Catalysed by kynureninase: KYNU.
* Formylanthranilate => Anthranilate. Formylanthranilate + H2O <=> Formate + Anthranilate (R00988, EC 3.5.1.9). Catalysed by arylformamidase: 115473577.
* L-Kynurenine => Anthranilate. L-Kynurenine + H2O <=> Anthranilate + L-Alanine (R00987, EC 3.7.1.3). Catalysed by kynureninase: KYNU.
* L-Kynurenine => 4-(2-Aminophenyl)-2,4-dioxobutanoate. L-Kynurenine + 2-Oxoglutarate <=> 4-(2-Aminophenyl)-2,4-dioxobutanoate + L-Glutamate (R01956, EC 2.6.1.7). Catalysed by kynurenine---oxoglutarate transaminase / cysteine-S-conjugate beta-lyase / glutamine---phenylpyruvate transaminase: KYAT3 (115472064), 115473161; kynurenine/2-aminoadipate aminotransferase: AADAT (115461603).
* 3-Hydroxy-L-kynurenine => 4-(2-Amino-3-hydroxyphenyl)-2,4-dioxobutanoate. 3-Hydroxy-L-kynurenine + 2-Oxoglutarate <=> 4-(2-Amino-3-hydroxyphenyl)-2,4-dioxobutanoate + L-Glutamate (R04171, EC 2.6.1.7). Catalysed by kynurenine---oxoglutarate transaminase / cysteine-S-conjugate beta-lyase / glutamine---phenylpyruvate transaminase: KYAT3, 115473161; kynurenine/2-aminoadipate aminotransferase: AADAT.
* 3-Hydroxykynurenamine => 4,8-Dihydroxyquinoline. 3-Hydroxykynurenamine + Oxygen <=> 4,8-Dihydroxyquinoline + Ammonia + Hydrogen peroxide (R04907, EC 1.4.3.4). Catalysed by monoamine oxidase: 115469568, 115469747, 115458927.
* 2-Oxoadipate => Glutaryl-CoA. 2-Oxoadipate + CoA + NAD+ <=> Glutaryl-CoA + CO2 + NADH + H+ (R01933, EC 1.2.1.-). Catalysed by dihydrolipoyl dehydrogenase: DLD (115478531); 2-oxoglutarate dehydrogenase E2 component (dihydrolipoamide succinyltransferase): DLST (115477117); 2-oxoadipate dehydrogenase E1 component: DHTKD1 (115478619).
* Glutaryl-CoA => Crotonoyl-CoA. Glutaryl-CoA + Electron-transferring flavoprotein <=> Crotonoyl-CoA + Reduced electron-transferring flavoprotein + CO2 (R02488, EC 1.3.8.6). Catalysed by glutaryl-CoA dehydrogenase: GCDH (115466037).
* Crotonoyl-CoA => (S)-3-Hydroxybutanoyl-CoA. (S)-3-Hydroxybutanoyl-CoA <=> Crotonoyl-CoA + H2O (R03026, EC 4.2.1.17). Catalysed by enoyl-CoA hydratase: ECHS1 (115470213); enoyl-CoA hydratase / 3-hydroxyacyl-CoA dehydrogenase / 3,2-trans-enoyl-CoA isomerase: EHHADH (115473831); enoyl-CoA hydratase / long-chain 3-hydroxyacyl-CoA dehydrogenase: 115467008.
* (S)-3-Hydroxybutanoyl-CoA => Acetoacetyl-CoA. (S)-3-Hydroxybutanoyl-CoA + NAD+ <=> Acetoacetyl-CoA + NADH + H+ (R01975, EC 1.1.1.35). Catalysed by 3-hydroxyacyl-CoA dehydrogenase: HADH (115461171); enoyl-CoA hydratase / 3-hydroxyacyl-CoA dehydrogenase / 3,2-trans-enoyl-CoA isomerase: EHHADH.
* Acetoacetyl-CoA => Acetyl-CoA. 2 Acetyl-CoA <=> CoA + Acetoacetyl-CoA (R00238, EC 2.3.1.9). Catalysed by acetyl-CoA C-acetyltransferase: ACAT1 (115468502), ACAT2 (115466846).
* 5-Hydroxy-L-tryptophan => 5-Hydroxy-N-formylkynurenine. 5-Hydroxy-L-tryptophan + Oxygen <=> 5-Hydroxy-N-formylkynurenine (R02702, EC 1.13.11.52). Catalysed by indoleamine 2,3-dioxygenase: 115469301, 115469714.
* 5-Hydroxy-N-formylkynurenine => 5-Hydroxykynurenine. 5-Hydroxy-N-formylkynurenine + H2O <=> 5-Hydroxykynurenine + Formate (R04911, EC 3.5.1.9). Catalysed by arylformamidase: 115473577.
* 5-Hydroxykynurenine => 5-Hydroxykynurenamine. 5-Hydroxykynurenamine + CO2 <=> 5-Hydroxykynurenine (R04909, EC 4.1.1.28). Catalysed by aromatic-L-amino-acid/L-tryptophan decarboxylase: DDC.
* 5-Hydroxykynurenamine => 4,6-Dihydroxyquinoline. 5-Hydroxykynurenamine + H2O + Oxygen <=> 4,6-Dihydroxyquinoline + Ammonia + Hydrogen peroxide + H2O (R04908, EC 1.4.3.4). Catalysed by monoamine oxidase: 115469568, 115469747, 115458927.
* Serotonin => 5-Hydroxyindoleacetaldehyde. Serotonin + H2O + Oxygen <=> 5-Hydroxyindoleacetaldehyde + Ammonia + Hydrogen peroxide (R02908, EC 1.4.3.4). Catalysed by monoamine oxidase: 115469568, 115469747, 115458927.
* 5-Hydroxyindoleacetaldehyde => 5-Hydroxyindoleacetate. 5-Hydroxyindoleacetaldehyde + NAD+ + H2O <=> 5-Hydroxyindoleacetate + H+ + NADH (R04903, EC 1.2.1.3). Catalysed by aldehyde dehydrogenase (NAD+): ALDH3A2, ALDH16A1, 115479552, 115479553, 115479717; aldehyde dehydrogenase family 9 member A1: ALDH9A1; aldehyde dehydrogenase family 7 member A1: ALDH7A1.
* 5-Hydroxyindoleacetate => 5-Methoxyindoleacetate. S-Adenosyl-L-methionine + 5-Hydroxyindoleacetate <=> S-Adenosyl-L-homocysteine + 5-Methoxyindoleacetate (R04905, EC 2.1.1.4). Catalysed by acetylserotonin O-methyltransferase: 115468122, 115468123.
* 5-Hydroxyindoleacetaldehyde => 5-Hydroxyindoleacetate. 5-Hydroxyindoleacetaldehyde + Oxygen + H2O <=> 5-Hydroxyindoleacetate + Hydrogen peroxide (R04904, EC 1.2.3.1). Catalysed by aldehyde oxidase: 115474517, 115474518, 115474520.
* Serotonin => Formyl-5-hydroxykynurenamine. Serotonin + Oxygen <=> Formyl-5-hydroxykynurenamine (R02909, EC 1.13.11.52). Catalysed by indoleamine 2,3-dioxygenase: 115469301, 115469714.
* Serotonin => N-Methylserotonin. S-Adenosyl-L-methionine + Serotonin <=> S-Adenosyl-L-homocysteine + N-Methylserotonin (R02910, EC 2.1.1.49). Catalysed by methyltransferase: 115481614, 115481769, 115481991.
* Melatonin => Formyl-N-acetyl-5-methoxykynurenamine. Melatonin + Oxygen <=> Formyl-N-acetyl-5-methoxykynurenamine (R03628, EC 1.13.11.52). Catalysed by indoleamine 2,3-dioxygenase: 115469301, 115469714.
* Melatonin => 6-Hydroxymelatonin. Melatonin + [Reduced NADPH---hemoprotein reductase] + Oxygen <=> 6-Hydroxymelatonin + [Oxidized NADPH---hemoprotein reductase] + H2O (R03629, EC 1.14.14.1). Catalysed by cytochrome P450 family 1 subfamily B1: CYP1B1 (115465046).
* Tryptamine => Indole-3-acetaldehyde. Tryptamine + H2O + Oxygen <=> Indole-3-acetaldehyde + Ammonia + Hydrogen peroxide (R02173, EC 1.4.3.22, 1.4.3.4). Catalysed by monoamine oxidase: 115469568, 115469747, 115458927; diamine oxidase: AOC1 (115465224).
* Tryptamine => N-Methyltryptamine. S-Adenosyl-L-methionine + Tryptamine <=> S-Adenosyl-L-homocysteine + N-Methyltryptamine (R02174, EC 2.1.1.49). Catalysed by methyltransferase: 115481614, 115481769, 115481991.

[Compounds on the reference map, across all species]
Acetyl-CoA; L-Tryptophan; Anthranilate; 2-Oxoadipate; L-Kynurenine; Indolepyruvate; Acetoacetyl-CoA; Tryptamine; Indole; Glutaryl-CoA; 3-Hydroxyanthranilate; Indole-3-acetaldehyde; 5-Hydroxy-L-tryptophan; Serotonin; Crotonoyl-CoA; Indole-3-acetate; Indole-3-ethanol; N-Acetylserotonin; 7,8-Dihydroxykynurenate; (S)-3-Hydroxybutanoyl-CoA; 7,8-Dihydro-7,8-dihydroxykynurenate; 4-(2-Aminophenyl)-2,4-dioxobutanoate; Melatonin; 4-Hydroxy-2-quinolinecarboxylic acid; 2-Aminophenol; 2-Aminophenoxazin-3-one; N-Acetylisatin; 2-Aminomuconate; N-Acetylindoxyl; Xanthurenic acid; (Indol-3-yl)acetamide; L-Formylkynurenine; 2,3-Dihydroxyindole; Indole-3-acetaldehyde oxime; 3-Indoleacetonitrile; 3-Hydroxy-L-kynurenine; (Indol-3-yl)glycolaldehyde; gamma-Oxalocrotonate; 2-Formylaminobenzaldehyde; Quinolinate; 2-Aminomuconate semialdehyde; 2-Amino-3-carboxymuconate semialdehyde; 5-Hydroxyindoleacetaldehyde; 5-Hydroxyindoleacetate; 3-Hydroxykynurenamine; 4,8-Dihydroxyquinoline; 5-Hydroxykynurenamine; 4,6-Dihydroxyquinoline; Cinnavalininate; 5-(3'-Carboxy-3'-oxopropenyl)-4,6-dihydroxypicolinate; Formyl-N-acetyl-5-methoxykynurenamine; 6-Hydroxymelatonin; 3-Methylindolepyruvate; 4-(2-Amino-3-hydroxyphenyl)-2,4-dioxobutanoate; 5-Hydroxyindolepyruvate; Formyl-5-hydroxykynurenamine; 5-Hydroxy-N-formylkynurenine; 5-Hydroxykynurenine; 4-(2-Amino-5-hydroxyphenyl)-2,4-dioxobutanoate; Formylanthranilate; 5-(2'-Formylethyl)-4,6-dihydroxypicolinate; 5-(2'-Carboxyethyl)-4,6-dihydroxypicolinate; 5-(3'-Carboxy-3'-oxopropyl)-4,6-dihydroxypicolinate; Indoxyl; 5-Methoxytryptamine; 5-Methoxyindoleacetate; 6-Hydroxykynurenate; 8-Methoxykynurenate; 3-Methoxyanthranilate; 5-Hydroxyindoleacetylglycine; 3-Methyldioxyindole; 2-Formaminobenzoylacetate; Glucobrassicin; N-Methylserotonin; N-Methyltryptamine; Skatole; Picolinic acid; Indolylmethylthiohydroximate; Indolylmethyl-desulfoglucosinolate; S-(Indolylmethylthiohydroximoyl)-L-cysteine; N-Hydroxyl-tryptamine; (R)-(Indol-3-yl)lactate; 2-Oxoindole-3-acetate

Name of this pathway: Tryptophan metabolism - Microcaecilia unicolor
KEGG pathway muo00380
Class: Metabolism > Amino acid metabolism

[Modules complete in this genome]
* Melatonin biosynthesis, animals, tryptophan => serotonin => melatonin (M00037)
* Tryptophan metabolism, tryptophan => kynurenine => 2-aminomuconate (M00038)
* NAD biosynthesis, tryptophan => quinolinate => NAD (M00912)

[Related pathways]
* Glycolysis / Gluconeogenesis; Phenylalanine, tyrosine and tryptophan biosynthesis; Nicotinate and nicotinamide metabolism
